1,6-anhydro-N-acetylmuramate degradation in Atopobium minutum 10063974

Class: Amino-sugar metabolism. Proteins placed by automatic annotation (unreviewed entries).

Member: anhydro-N-acetylmuramic acid kinase (EC 2.7.1.170). Genes: anmK (HMPREF1091_01294, N2BUX2)
  1,6-anhydro-N-acetyl-beta-muramate + ATP + H2O = N-acetyl-D-muramate 6-phosphate + ADP + H(+) [RHEA:24952]
